EMBL GEMs Avibacterium paragallinarum JF4211: Glycerophospholipid metabolism
Organism: Avibacterium paragallinarum JF4211
135 reactions and 17 genes.
The model file names no subsystems; reactions are grouped by the subsystem or pathway that their identifiers have in BiGG, VMH, KEGG or MetaCyc, so a group may be only a fragment of its pathway.

reaction | equation | compartment | EC | gene rule | PMID
ACPPAT120: Acyl-(acyl carrier protein):phosphate acyltransferase (C12:0) | Dodecanoyl-ACP (n-C12:0ACP) + H+ + Phosphate => Acyl carrier protein + Dodecanoly-phosphate (n-C12:0) | cytosol | - | acpP and WP_017805599.1 | -
APG3PAT120: Acyl-phosphate:glycerol-3-phosphate acyltransferase (C12:0) | Dodecanoly-phosphate (n-C12:0) + Glycerol 3-phosphate => 1-dodecanoyl-sn-glycerol 3-phosphate + H+ + Phosphate | cytosol | - | WP_017805277.1 | -
AGPAT120: 1-tetradecanoyl-sn-glycerol 3-phosphate O-acyltransferase (n-C12:0) | 1-dodecanoyl-sn-glycerol 3-phosphate + Dodecanoyl-ACP (n-C12:0ACP) => Acyl carrier protein + 1,2-didodecanoyl-sn-glycerol 3-phosphate | cytosol | 2.3.1.51 | WP_017807167.1 | -
DASYN120: CDP-diacylglycerol synthetase (n-C12:0) | CTP + H+ + 1,2-didodecanoyl-sn-glycerol 3-phosphate => CDP-1,2-didodecanoylglycerol + Diphosphate | cytosol | 2.7.7.41 | WP_017805297.1 or WP_017807057.1 | -
PGSA120: Phosphatidylglycerol synthase (n-C12:0) | CDP-1,2-didodecanoylglycerol + Glycerol 3-phosphate => CMP + H+ + Phosphatidylglycerophosphate (didodecanoyl, n-C12:0) | cytosol | 2.7.8.5 | WP_017807251.1 | -
PGPP120: Phosphatidylglycerol phosphate phosphatase (n-C14:0) | H2O + Phosphatidylglycerophosphate (didodecanoyl, n-C12:0) => Phosphatidylglycerol (didodecanoyl, n-C12:0) + Phosphate | cytosol | 3.1.3.27 | WP_017805845.1 or HBL79_RS04795 | -
PSSA120: Phosphatidylserine syntase (n-C12:0) | CDP-1,2-didodecanoylglycerol + L-Serine => CMP + H+ + Phosphatidylserine (didodecanoyl, n-C12:0) | cytosol | 2.7.8.8 | WP_017806337.1 | -
PSD120: Phosphatidylserine decarboxylase (n-C12:0) | H+ + Phosphatidylserine (didodecanoyl, n-C12:0) => CO2 + Phosphatidylethanolamine (didodecanoyl, n-C12:0) | cytosol | 4.1.1.65 | WP_017805608.1 | -
PAPA120: Phosphatidate phosphatase (n-C12:0) | H2O + 1,2-didodecanoyl-sn-glycerol 3-phosphate => 1,2-Diacyl-sn-glycerol (didodecanoyl, n-C12:0) + Phosphate | cytosol | - | WP_017805845.1 | -
DAGK120: Diacylglycerol kinase (n-C12:0) | 1,2-Diacyl-sn-glycerol (didodecanoyl, n-C12:0) + ATP => ADP + H+ + 1,2-didodecanoyl-sn-glycerol 3-phosphate | cytosol | - | WP_026138439.1 | -
ACPPAT140: Acyl-(acyl carrier protein):phosphate acyltransferase (C14:0) | H+ + Myristoyl-ACP (n-C14:0ACP) + Phosphate => Acyl carrier protein + Tetradecanoyl-phosphate (n-C14:0) | cytosol | - | acpP and WP_017805599.1 | -
APG3PAT140: Acyl-phosphate:glycerol-3-phosphate acyltransferase (C14:0) | Glycerol 3-phosphate + Tetradecanoyl-phosphate (n-C14:0) => 1-tetradecanoyl-sn-glycerol 3-phosphate + H+ + Phosphate | cytosol | - | WP_017805277.1 | -
AGPAT140: 1-tetradecanoyl-sn-glycerol 3-phosphate O-acyltransferase (n-C14:0) | 1-tetradecanoyl-sn-glycerol 3-phosphate + Myristoyl-ACP (n-C14:0ACP) => Acyl carrier protein + 1,2-ditetradecanoyl-sn-glycerol 3-phosphate | cytosol | 2.3.1.51 | WP_017807167.1 | -
DASYN140: CDP-diacylglycerol synthetase (n-C14:0) | CTP + H+ + 1,2-ditetradecanoyl-sn-glycerol 3-phosphate => CDP-1,2-ditetradecanoylglycerol + Diphosphate | cytosol | 2.7.7.41 | WP_017805297.1 or WP_017807057.1 | -
PGSA140: Phosphatidylglycerol synthase (n-C14:0) | CDP-1,2-ditetradecanoylglycerol + Glycerol 3-phosphate => CMP + H+ + Phosphatidylglycerophosphate (ditetradecanoyl, n-C14:0) | cytosol | - | WP_017807251.1 | -
PGPP140: Phosphatidylglycerol phosphate phosphatase (n-C14:0) | H2O + Phosphatidylglycerophosphate (ditetradecanoyl, n-C14:0) => Phosphatidylglycerol (ditetradecanoyl, n-C14:0) + Phosphate | cytosol | - | WP_017805845.1 or HBL79_RS04795 | -
PSSA140: Phosphatidylserine syntase (n-C14:0) | CDP-1,2-ditetradecanoylglycerol + L-Serine => CMP + H+ + Phosphatidylserine (ditetradecanoyl, n-C14:0) | cytosol | - | WP_017806337.1 | -
PSD140: Phosphatidylserine decarboxylase (n-C14:0) | H+ + Phosphatidylserine (ditetradecanoyl, n-C14:0) => CO2 + Phosphatidylethanolamine (ditetradecanoyl, n-C14:0) | cytosol | - | WP_017805608.1 | -
PAPA140: Phosphatidate phosphatase (n-C14:0) | H2O + 1,2-ditetradecanoyl-sn-glycerol 3-phosphate => 1,2-Diacyl-sn-glycerol (ditetradecanoyl, n-C14:0) + Phosphate | cytosol | - | WP_017805845.1 | -
DAGK140: Diacylglycerol kinase (n-C14:0) | 1,2-Diacyl-sn-glycerol (ditetradecanoyl, n-C14:0) + ATP => ADP + H+ + 1,2-ditetradecanoyl-sn-glycerol 3-phosphate | cytosol | - | WP_026138439.1 | -
ACPPAT141: Acyl-(acyl carrier protein):phosphate acyltransferase (C14:1) | H+ + Phosphate + Cis-tetradec-7-enoyl-[acyl-carrier protein] (n-C14:1) => Acyl carrier protein + Tetradecanoyl-phosphate (n-C14:1) | cytosol | - | acpP and WP_017805599.1 | -
APG3PAT141: Acyl-phosphate:glycerol-3-phosphate acyltransferase (C14:1) | Glycerol 3-phosphate + Tetradecanoyl-phosphate (n-C14:1) => 1-tetradec-7-enoyl-sn-glycerol 3-phosphate + H+ + Phosphate | cytosol | - | WP_017805277.1 | -
AGPAT141: 1-tetradec-7-enoyl-sn-glycerol 3-phosphate O-acyltransferase (n-C14:1) | 1-tetradec-7-enoyl-sn-glycerol 3-phosphate + Cis-tetradec-7-enoyl-[acyl-carrier protein] (n-C14:1) => Acyl carrier protein + 1,2-ditetradec-7-enoyl-sn-glycerol 3-phosphate | cytosol | 2.3.1.51 | WP_017807167.1 | -
DASYN141: CDP-diacylglycerol synthetase (n-C14:1) | CTP + H+ + 1,2-ditetradec-7-enoyl-sn-glycerol 3-phosphate => CDP-1,2-ditetradec-7-enoylglycerol + Diphosphate | cytosol | 2.7.7.41 | WP_017805297.1 or WP_017807057.1 | -
PGSA141: Phosphatidylglycerol synthase (n-C14:1) | CDP-1,2-ditetradec-7-enoylglycerol + Glycerol 3-phosphate => CMP + H+ + Phosphatidylglycerophosphate (ditetradec-7-enoyl, n-C14:1) | cytosol | - | WP_017807251.1 | -
PGPP141: Phosphatidylglycerol phosphate phosphatase (n-C14:1) | H2O + Phosphatidylglycerophosphate (ditetradec-7-enoyl, n-C14:1) => Phosphatidylglycerol (ditetradec-7-enoyl, n-C14:1) + Phosphate | cytosol | - | WP_017805845.1 or HBL79_RS04795 | -
PSSA141: Phosphatidylserine syntase (n-C14:1) | CDP-1,2-ditetradec-7-enoylglycerol + L-Serine => CMP + H+ + Phosphatidylserine (ditetradec-7-enoyl, n-C14:1) | cytosol | - | WP_017806337.1 | -
PSD141: Phosphatidylserine decarboxylase (n-C14:1) | H+ + Phosphatidylserine (ditetradec-7-enoyl, n-C14:1) => CO2 + Phosphatidylethanolamine (ditetradec-7-enoyl, n-C14:1) | cytosol | - | WP_017805608.1 | -
PAPA141: Phosphatidate phosphatase (n-C14:1) | H2O + 1,2-ditetradec-7-enoyl-sn-glycerol 3-phosphate => 1,2-Diacyl-sn-glycerol (ditetradec-7-enoyl, n-C14:1) + Phosphate | cytosol | - | WP_017805845.1 | -
DAGK141: Diacylglycerol kinase (n-C14:1) | 1,2-Diacyl-sn-glycerol (ditetradec-7-enoyl, n-C14:1) + ATP => ADP + H+ + 1,2-ditetradec-7-enoyl-sn-glycerol 3-phosphate | cytosol | - | WP_026138439.1 | -
ACPPAT160: Acyl-(acyl carrier protein):phosphate acyltransferase (C16:0) | H+ + Palmitoyl-ACP (n-C16:0ACP) + Phosphate => Acyl carrier protein + Hexadecanoyl-phosphate (n-C16:0) | cytosol | - | acpP and WP_017805599.1 | -
APG3PAT160: Acyl-phosphate:glycerol-3-phosphate acyltransferase (C16:0) | Glycerol 3-phosphate + Hexadecanoyl-phosphate (n-C16:0) => 1-hexadecanoyl-sn-glycerol 3-phosphate + H+ + Phosphate | cytosol | - | WP_017805277.1 | -
AGPAT160: 1-hexadecanoyl-sn-glycerol 3-phosphate O-acyltransferase (n-C16:0) | 1-hexadecanoyl-sn-glycerol 3-phosphate + Palmitoyl-ACP (n-C16:0ACP) => Acyl carrier protein + 1,2-dihexadecanoyl-sn-glycerol 3-phosphate | cytosol | 2.3.1.51 | WP_017807167.1 | -
DASYN160: CDP-diacylglycerol synthetase (n-C16:0) | CTP + H+ + 1,2-dihexadecanoyl-sn-glycerol 3-phosphate => CDP-1,2-dihexadecanoylglycerol + Diphosphate | cytosol | 2.7.7.41 | WP_017805297.1 or WP_017807057.1 | -
PGSA160: Phosphatidylglycerol synthase (n-C16:0) | CDP-1,2-dihexadecanoylglycerol + Glycerol 3-phosphate => CMP + H+ + Phosphatidylglycerophosphate (dihexadecanoyl, n-C16:0) | cytosol | 2.7.8.5 | WP_017807251.1 | -
PGPP160: Phosphatidylglycerol phosphate phosphatase (n-C16:0) | H2O + Phosphatidylglycerophosphate (dihexadecanoyl, n-C16:0) => Phosphatidylglycerol (dihexadecanoyl, n-C16:0) + Phosphate | cytosol | 3.1.3.27 | WP_017805845.1 or HBL79_RS04795 | -
PSSA160: Phosphatidylserine syntase (n-C16:0) | CDP-1,2-dihexadecanoylglycerol + L-Serine => CMP + H+ + Phosphatidylserine (dihexadecanoyl, n-C16:0) | cytosol | 2.7.8.8 | WP_017806337.1 | -
PSD160: Phosphatidylserine decarboxylase (n-C16:0) | H+ + Phosphatidylserine (dihexadecanoyl, n-C16:0) => CO2 + Phosphatidylethanolamine (dihexadecanoyl, n-C16:0) | cytosol | 4.1.1.65 | WP_017805608.1 | -
PAPA160: Phosphatidate phosphatase (n-C16:0) | H2O + 1,2-dihexadecanoyl-sn-glycerol 3-phosphate => 1,2-Diacyl-sn-glycerol (dihexadecanoyl, n-C16:0) + Phosphate | cytosol | 3.1.3.4 | WP_017805845.1 | -
DAGK160: Diacylglycerol kinase (n-C16:0) | 1,2-Diacyl-sn-glycerol (dihexadecanoyl, n-C16:0) + ATP => ADP + H+ + 1,2-dihexadecanoyl-sn-glycerol 3-phosphate | cytosol | 2.7.1.107 | WP_026138439.1 | -
ACPPAT161: Acyl-(acyl carrier protein):phosphate acyltransferase (C16:1) | H+ + Cis-hexadec-9-enoyl-[acyl-carrier protein] (n-C16:1) + Phosphate => Acyl carrier protein + Hexadecanoyl-phosphate (n-C16:1) | cytosol | - | acpP and WP_017805599.1 | -
APG3PAT161: Acyl-phosphate:glycerol-3-phosphate acyltransferase (C16:1) | Glycerol 3-phosphate + Hexadecanoyl-phosphate (n-C16:1) => 1-hexadec-9-enoyl-sn-glycerol 3-phosphate + H+ + Phosphate | cytosol | - | WP_017805277.1 | -
AGPAT161: 1-hexadec-7-enoyl-sn-glycerol 3-phosphate O-acyltransferase (n-C16:1) | 1-hexadec-9-enoyl-sn-glycerol 3-phosphate + Cis-hexadec-9-enoyl-[acyl-carrier protein] (n-C16:1) => Acyl carrier protein + 1,2-dihexadec-9-enoyl-sn-glycerol 3-phosphate | cytosol | 2.3.1.51 | WP_017807167.1 | -
DASYN161: CDP-diacylglycerol synthetase (n-C16:1) | CTP + H+ + 1,2-dihexadec-9-enoyl-sn-glycerol 3-phosphate => CDP-1,2-dihexadec-9-enoylglycerol + Diphosphate | cytosol | 2.7.7.41 | WP_017805297.1 or WP_017807057.1 | -
PGSA161: Phosphatidylglycerol synthase (n-C16:1) | CDP-1,2-dihexadec-9-enoylglycerol + Glycerol 3-phosphate => CMP + H+ + Phosphatidylglycerophosphate (dihexadec-9-enoyl, n-C16:1) | cytosol | 2.7.8.5 | WP_017807251.1 | -
PGPP161: Phosphatidylglycerol phosphate phosphatase (n-C16:1) | H2O + Phosphatidylglycerophosphate (dihexadec-9-enoyl, n-C16:1) => Phosphatidylglycerol (dihexadec-9-enoyl, n-C16:1) + Phosphate | cytosol | 3.1.3.27 | WP_017805845.1 or HBL79_RS04795 | -
PSSA161: Phosphatidylserine syntase (n-C16:1) | CDP-1,2-dihexadec-9-enoylglycerol + L-Serine => CMP + H+ + Phosphatidylserine (dihexadec-9-enoyl, n-C16:1) | cytosol | 2.7.8.8 | WP_017806337.1 | -
PSD161: Phosphatidylserine decarboxylase (n-C16:1) | H+ + Phosphatidylserine (dihexadec-9-enoyl, n-C16:1) => CO2 + Phosphatidylethanolamine (dihexadec-9enoyl, n-C16:1) | cytosol | 4.1.1.65 | WP_017805608.1 | -
PAPA161: Phosphatidate phosphatase (n-C16:1) | H2O + 1,2-dihexadec-9-enoyl-sn-glycerol 3-phosphate => 1,2-Diacyl-sn-glycerol (dihexadec-9-enoyl, n-C16:1) + Phosphate | cytosol | - | WP_017805845.1 | -
DAGK161: Diacylglycerol kinase (n-C16:1) | 1,2-Diacyl-sn-glycerol (dihexadec-9-enoyl, n-C16:1) + ATP => ADP + H+ + 1,2-dihexadec-9-enoyl-sn-glycerol 3-phosphate | cytosol | - | WP_026138439.1 | -
ACPPAT180: Acyl-(acyl carrier protein):phosphate acyltransferase (C18:0) | H+ + Octadecanoyl-ACP (n-C18:0ACP) + Phosphate => Acyl carrier protein + Octadecanoyl-phosphate (n-C18:0) | cytosol | - | acpP and WP_017805599.1 | -
APG3PAT180: Acyl-phosphate:glycerol-3-phosphate acyltransferase (C18:0) | Glycerol 3-phosphate + Octadecanoyl-phosphate (n-C18:0) => 1-octadecanoyl-sn-glycerol 3-phosphate + H+ + Phosphate | cytosol | - | WP_017805277.1 | -
AGPAT180: 1-octadecanoyl-sn-glycerol 3-phosphate O-acyltransferase (n-C18:0) | 1-octadecanoyl-sn-glycerol 3-phosphate + Octadecanoyl-ACP (n-C18:0ACP) => Acyl carrier protein + 1,2-dioctadecanoyl-sn-glycerol 3-phosphate | cytosol | 2.3.1.51 | WP_017807167.1 | -
DASYN180: CDP-diacylglycerol synthetase (n-C18:0) | CTP + H+ + 1,2-dioctadecanoyl-sn-glycerol 3-phosphate => CDP-1,2-dioctadecanoylglycerol + Diphosphate | cytosol | 2.7.7.41 | WP_017805297.1 or WP_017807057.1 | -
PGSA180: Phosphatidylglycerol synthase (n-C18:0) | CDP-1,2-dioctadecanoylglycerol + Glycerol 3-phosphate => CMP + H+ + Phosphatidylglycerophosphate (dioctadecanoyl, n-C18:0) | cytosol | 2.7.8.5 | WP_017807251.1 | -
PGPP180: Phosphatidylglycerol phosphate phosphatase (n-C18:0) | H2O + Phosphatidylglycerophosphate (dioctadecanoyl, n-C18:0) => Phosphatidylglycerol (dioctadecanoyl, n-C18:0) + Phosphate | cytosol | 3.1.3.27 | WP_017805845.1 or HBL79_RS04795 | -
PSSA180: Phosphatidylserine syntase (n-C18:0) | CDP-1,2-dioctadecanoylglycerol + L-Serine => CMP + H+ + Phosphatidylserine (dioctadecanoyl, n-C18:0) | cytosol | 2.7.8.8 | WP_017806337.1 | -
PSD180: Phosphatidylserine decarboxylase (n-C18:0) | H+ + Phosphatidylserine (dioctadecanoyl, n-C18:0) => CO2 + Phosphatidylethanolamine (dioctadecanoyl, n-C18:0) | cytosol | 4.1.1.65 | WP_017805608.1 | -
PAPA180: Phosphatidate phosphatase (n-C18:0) | H2O + 1,2-dioctadecanoyl-sn-glycerol 3-phosphate => 1,2-Diacyl-sn-glycerol (dioctadecanoyl, n-C18:0) + Phosphate | cytosol | - | WP_017805845.1 | -
DAGK180: Diacylglycerol kinase (n-C18:0) | 1,2-Diacyl-sn-glycerol (dioctadecanoyl, n-C18:0) + ATP => ADP + H+ + 1,2-dioctadecanoyl-sn-glycerol 3-phosphate | cytosol | - | WP_026138439.1 | -
ACPPAT181: Acyl-(acyl carrier protein):phosphate acyltransferase (C18:1) | H+ + Cis-octadec-11-enoyl-[acyl-carrier protein] (n-C18:1) + Phosphate => Acyl carrier protein + Octadecanoyl-phosphate (n-C18:1) | cytosol | - | acpP and WP_017805599.1 | -
APG3PAT181: Acyl-phosphate:glycerol-3-phosphate acyltransferase (C18:1) | Glycerol 3-phosphate + Octadecanoyl-phosphate (n-C18:1) => 1-octadec-11-enoyl-sn-glycerol 3-phosphate + H+ + Phosphate | cytosol | - | WP_017805277.1 | -
AGPAT181: 1-octadec-7-enoyl-sn-glycerol 3-phosphate O-acyltransferase (n-C18:1) | 1-octadec-11-enoyl-sn-glycerol 3-phosphate + Cis-octadec-11-enoyl-[acyl-carrier protein] (n-C18:1) => Acyl carrier protein + 1,2-dioctadec-11-enoyl-sn-glycerol 3-phosphate | cytosol | 2.3.1.51 | WP_017807167.1 | -
DASYN181: CDP-diacylglycerol synthetase (n-C18:1) | CTP + H+ + 1,2-dioctadec-11-enoyl-sn-glycerol 3-phosphate => CDP-1,2-dioctadec-11-enoylglycerol + Diphosphate | cytosol | 2.7.7.41 | WP_017805297.1 or WP_017807057.1 | -
PGSA181: Phosphatidylglycerol synthase (n-C18:1) | CDP-1,2-dioctadec-11-enoylglycerol + Glycerol 3-phosphate => CMP + H+ + Phosphatidylglycerophosphate (dioctadec-11-enoyl, n-C18:1) | cytosol | 2.7.8.5 | WP_017807251.1 | -
PGPP181: Phosphatidylglycerol phosphate phosphatase (n-C18:1) | H2O + Phosphatidylglycerophosphate (dioctadec-11-enoyl, n-C18:1) => Phosphatidylglycerol (dioctadec-11-enoyl, n-C18:1) + Phosphate | cytosol | 3.1.3.27 | WP_017805845.1 or HBL79_RS04795 | -
PSSA181: Phosphatidylserine syntase (n-C18:1) | CDP-1,2-dioctadec-11-enoylglycerol + L-Serine => CMP + H+ + Phosphatidylserine (dioctadec-11-enoyl, n-C18:1) | cytosol | 2.7.8.8 | WP_017806337.1 | -
PSD181: Phosphatidylserine decarboxylase (n-C18:1) | H+ + Phosphatidylserine (dioctadec-11-enoyl, n-C18:1) => CO2 + Phosphatidylethanolamine (dioctadec-11-enoyl, n-C18:1) | cytosol | 4.1.1.65 | WP_017805608.1 | -
PAPA181: Phosphatidate phosphatase (n-C18:1) | H2O + 1,2-dioctadec-11-enoyl-sn-glycerol 3-phosphate => 1,2-Diacyl-sn-glycerol (dioctadec-11-enoyl, n-C18:1) + Phosphate | cytosol | - | WP_017805845.1 | -
DAGK181: Diacylglycerol kinase (n-C18:1) | 1,2-Diacyl-sn-glycerol (dioctadec-11-enoyl, n-C18:1) + ATP => ADP + H+ + 1,2-dioctadec-11-enoyl-sn-glycerol 3-phosphate | cytosol | - | WP_026138439.1 | -
G3PD2_1: Glycerol-3-phosphate dehydrogenase (NADP) | Dihydroxyacetone phosphate + H+ + Nicotinamide adenine dinucleotide phosphate - reduced => Glycerol 3-phosphate + Nicotinamide adenine dinucleotide phosphate | cytosol | 1.1.1.94 | WP_035659943.1 | -
G3PAT120: Glycerol-3-phosphate acyltransferase (C12:0) | Dodecanoyl-ACP (n-C12:0ACP) + Glycerol 3-phosphate => 1-dodecanoyl-sn-glycerol 3-phosphate + Acyl carrier protein | cytosol | 2.3.1.15 | plsB or (acpP and plsB) | -
G3PAT140: Glycerol-3-phosphate acyltransferase (C14:0) | Glycerol 3-phosphate + Myristoyl-ACP (n-C14:0ACP) => 1-tetradecanoyl-sn-glycerol 3-phosphate + Acyl carrier protein | cytosol | 2.3.1.15 | plsB or (acpP and plsB) | -
G3PAT141: Glycerol-3-phosphate acyltransferase (C14:1) | Glycerol 3-phosphate + Cis-tetradec-7-enoyl-[acyl-carrier protein] (n-C14:1) => 1-tetradec-7-enoyl-sn-glycerol 3-phosphate + Acyl carrier protein | cytosol | 2.3.1.15 | plsB or (acpP and plsB) | -
G3PAT160: Glycerol-3-phosphate acyltransferase (C16:0) | Glycerol 3-phosphate + Palmitoyl-ACP (n-C16:0ACP) => 1-hexadecanoyl-sn-glycerol 3-phosphate + Acyl carrier protein | cytosol | 2.3.1.15 | plsB or (acpP and plsB) | -
G3PAT161: Glycerol-3-phosphate acyltransferase (C16:1) | Glycerol 3-phosphate + Cis-hexadec-9-enoyl-[acyl-carrier protein] (n-C16:1) => 1-hexadec-9-enoyl-sn-glycerol 3-phosphate + Acyl carrier protein | cytosol | 2.3.1.15 | plsB or (acpP and plsB) | -
G3PAT180: Glycerol-3-phosphate acyltransferase (C18:0) | Glycerol 3-phosphate + Octadecanoyl-ACP (n-C18:0ACP) => 1-octadecanoyl-sn-glycerol 3-phosphate + Acyl carrier protein | cytosol | 2.3.1.15 | plsB or (acpP and plsB) | -
G3PAT181: Glycerol-3-phosphate acyltransferase (C18:1) | Glycerol 3-phosphate + Cis-octadec-11-enoyl-[acyl-carrier protein] (n-C18:1) => 1-octadec-11-enoyl-sn-glycerol 3-phosphate + Acyl carrier protein | cytosol | 2.3.1.15 | plsB or (acpP and plsB) | -
GPDDA1: Glycerophosphodiester phosphodiesterase (Glycerophosphocholine) | Sn-Glycero-3-phosphocholine + H2O => Choline + Glycerol 3-phosphate + H+ | cytosol | 3.1.4.46 | WP_017806029.1 | -
GPDDA3: Glycerophosphodiester phosphodiesterase (Glycerophosphoserine) | Glycerophosphoserine + H2O => Glycerol 3-phosphate + H+ + L-Serine | cytosol | 3.1.4.46 | WP_017806029.1 | -
GPDDA5pp: Glycerophosphodiester phosphodiesterase (Glycerophosphoinositol) | Sn-Glycero-3-phospho-1-inositol + H2O => Glycerol 3-phosphate + H+ + Myo-Inositol | periplasm | 3.1.4.44 | - | -
LPLIPAL2A120: Lysophospholipase L2 (2-acylglycerophosphotidate, n-C12:0) | 2-dodecanoyl-sn-glycerol 3-phosphate + H2O => Dodecanoate (n-C12:0) + Glycerol 3-phosphate + 2 H+ | cytosol | 3.1.1.5 | WP_017806660.1 | -
LPLIPAL2A140: Lysophospholipase L2 (2-acylglycerophosphotidate, n-C14:0) | 2-tetradecanoyl-sn-glycerol 3-phosphate + H2O => Glycerol 3-phosphate + 2 H+ + Tetradecanoate (n-C14:0) | cytosol | 3.1.1.5 | WP_017806660.1 | -
LPLIPAL2A141: Lysophospholipase L2 (2-acylglycerophosphotidate, n-C14:1) | 2-tetradec-7-enoyl-sn-glycerol 3-phosphate + H2O => Glycerol 3-phosphate + 2 H+ + Tetradecenoate (n-C14:1) | cytosol | 3.1.1.5 | WP_017806660.1 | -
LPLIPAL2A181: Lysophospholipase L2 (2-acylglycerophosphotidate, n-C18:1) | 2-octadec-11-enoyl-sn-glycerol 3-phosphate + H2O => Glycerol 3-phosphate + 2 H+ + Octadecenoate (n-C18:1) | cytosol | - | WP_017806660.1 | -
LPLIPAL2E120: Lysophospholipase L2 (2-acylglycerophosphoethanolamine, n-C12:0) | 2-Acyl-sn-glycero-3-phosphoethanolamine (n-C12:0) + H2O => Dodecanoate (n-C12:0) + Sn-Glycero-3-phosphoethanolamine + H+ | cytosol | - | WP_017806660.1 | -
GPDDA2: Glycerophosphodiester phosphodiesterase (Glycerophosphoethanolamine) | Sn-Glycero-3-phosphoethanolamine + H2O => Ethanolamine + Glycerol 3-phosphate + H+ | cytosol | 3.1.4.46 | WP_017806029.1 | -
LPLIPAL2E140: Lysophospholipase L2 (2-acylglycerophosphoethanolamine, n-C14:0) | 2-Acyl-sn-glycero-3-phosphoethanolamine (n-C14:0) + H2O => Sn-Glycero-3-phosphoethanolamine + H+ + Tetradecanoate (n-C14:0) | cytosol | - | WP_017806660.1 | -
LPLIPAL2E141: Lysophospholipase L2 (2-acylglycerophosphoethanolamine, n-C14:1) | 2-Acyl-sn-glycero-3-phosphoethanolamine (n-C14:1) + H2O => Sn-Glycero-3-phosphoethanolamine + H+ + Tetradecenoate (n-C14:1) | cytosol | - | WP_017806660.1 | -
LPLIPAL2E160: Lysophospholipase L2 (2-acylglycerophosphoethanolamine, n-C16:0) | 2-Acyl-sn-glycero-3-phosphoethanolamine (n-C16:0) + H2O => Sn-Glycero-3-phosphoethanolamine + H+ + Hexadecanoate (n-C16:0) | cytosol | 3.1.1.5 | WP_017806660.1 | -
LPLIPAL2E180: Lysophospholipase L2 (2-acylglycerophosphoethanolamine, n-C18:0) | 2-Acyl-sn-glycero-3-phosphoethanolamine (n-C18:0) + H2O => Sn-Glycero-3-phosphoethanolamine + H+ + Octadecanoate (n-C18:0) | cytosol | 3.1.1.5 | WP_017806660.1 | -
LPLIPAL2G161: Lysophospholipase L2 (2-acylglycerophosphoglycerol, n-C16:1) | 2-Acyl-sn-glycero-3-phosphoglycerol (n-C16:1) + H2O => Glycerophosphoglycerol + H+ + Hexadecenoate (n-C16:1) | cytosol | - | WP_017806660.1 | -
GPDDA4: Glycerophosphodiester phosphodiesterase (Glycerophosphoglycerol) | Glycerophosphoglycerol + H2O => Glycerol + Glycerol 3-phosphate + H+ | cytosol | 3.1.4.46 | WP_017806029.1 | -
LPLIPAL2G181: Lysophospholipase L2 (2-acylglycerophosphoglycerol, n-C18:1) | 2-Acyl-sn-glycero-3-phosphoglycerol (n-C18:1) + H2O => Glycerophosphoglycerol + H+ + Octadecenoate (n-C18:1) | cytosol | - | WP_017806660.1 | -
PGPP120pp: Phosphatidylglycerol phosphate phosphatase (periplasm, n-C14:0) | H2O + Phosphatidylglycerophosphate (didodecanoyl, n-C12:0) => Phosphatidylglycerol (didodecanoyl, n-C12:0) + Phosphate | periplasm | 3.1.3.27 | WP_017805845.1 or HBL79_RS04795 | -
CLPNS120pp: Cardiolipin synthase (periplasmic, n-C12:0) | 2 Phosphatidylglycerol (didodecanoyl, n-C12:0) <=> Cardiolipin (tetradodecanoyl, n-C12:0) + Glycerol | periplasm | - | WP_017806595.1 | -
CLPNH120pp: Cardiolipin hydrolase (periplasm, n-C12:0) | Cardiolipin (tetradodecanoyl, n-C12:0) + H2O => H+ + 1,2-didodecanoyl-sn-glycerol 3-phosphate + Phosphatidylglycerol (didodecanoyl, n-C12:0) | periplasm | - | - | -
PAPA120pp: Phosphatidate phosphatase (periplasmic, n-C12:0) | H2O + 1,2-didodecanoyl-sn-glycerol 3-phosphate => 1,2-Diacyl-sn-glycerol (didodecanoyl, n-C12:0) + Phosphate | periplasm | - | WP_017805845.1 | -
PLIPA1A120pp: Phospholipase A1 (phosphatidate, n-C12:0) (periplasm) | H2O + 1,2-didodecanoyl-sn-glycerol 3-phosphate => 2-dodecanoyl-sn-glycerol 3-phosphate + Dodecanoate (n-C12:0) | periplasm | 3.1.1.32 | - | -
CLPNS140pp: Cardiolipin synthase (periplasmic, n-C14:0) | 2 Phosphatidylglycerol (ditetradecanoyl, n-C14:0) <=> Cardiolipin (tetratetradecanoyl, n-C14:0) + Glycerol | periplasm | - | WP_017806595.1 | -
CLPNH140pp: Cardiolipin hydrolase (periplasm, n-C14:0) | Cardiolipin (tetratetradecanoyl, n-C14:0) + H2O => H+ + 1,2-ditetradecanoyl-sn-glycerol 3-phosphate + Phosphatidylglycerol (ditetradecanoyl, n-C14:0) | periplasm | - | - | -
PAPA140pp: Phosphatidate phosphatase (periplasmic, n-C14:0) | H2O + 1,2-ditetradecanoyl-sn-glycerol 3-phosphate => 1,2-Diacyl-sn-glycerol (ditetradecanoyl, n-C14:0) + Phosphate | periplasm | - | WP_017805845.1 | -
PLIPA1A140pp: Phospholipase A1 (phosphatidate, n-C14:0) (periplasm) | H2O + 1,2-ditetradecanoyl-sn-glycerol 3-phosphate => 2-tetradecanoyl-sn-glycerol 3-phosphate + Tetradecanoate (n-C14:0) | periplasm | 3.1.1.32 | - | -
CLPNS141pp: Cardiolipin synthase (periplasmic, n-C14:1) | 2 Phosphatidylglycerol (ditetradec-7-enoyl, n-C14:1) <=> Cardiolipin (tetratetradec-7-enoyl, n-C14:1) + Glycerol | periplasm | - | WP_017806595.1 | -
CLPNH141pp: Cardiolipin hydrolase (periplasm, n-C14:1) | Cardiolipin (tetratetradec-7-enoyl, n-C14:1) + H2O => H+ + 1,2-ditetradec-7-enoyl-sn-glycerol 3-phosphate + Phosphatidylglycerol (ditetradec-7-enoyl, n-C14:1) | periplasm | - | - | -
PAPA141pp: Phosphatidate phosphatase (periplasmic, n-C14:1) | H2O + 1,2-ditetradec-7-enoyl-sn-glycerol 3-phosphate => 1,2-Diacyl-sn-glycerol (ditetradec-7-enoyl, n-C14:1) + Phosphate | periplasm | - | WP_017805845.1 | -
PLIPA1A141pp: Phospholipase A1 (phosphatidate, n-C14:1) (periplasm) | H2O + 1,2-ditetradec-7-enoyl-sn-glycerol 3-phosphate => 2-tetradec-7-enoyl-sn-glycerol 3-phosphate + Tetradecenoate (n-C14:1) | periplasm | 3.1.1.32 | - | -
CLPNS160pp: Cardiolipin synthase (periplasmic, n-C16:0) | 2 Phosphatidylglycerol (dihexadecanoyl, n-C16:0) <=> Cardiolipin (tetrahexadecanoyl, n-C16:0) + Glycerol | periplasm | - | WP_017806595.1 | -
CLPNH160pp: Cardiolipin hydrolase (periplasm, n-C16:0) | Cardiolipin (tetrahexadecanoyl, n-C16:0) + H2O => H+ + 1,2-dihexadecanoyl-sn-glycerol 3-phosphate + Phosphatidylglycerol (dihexadecanoyl, n-C16:0) | periplasm | - | - | -
PAPA160pp: Phosphatidate phosphatase (periplasmic, n-C16:0) | H2O + 1,2-dihexadecanoyl-sn-glycerol 3-phosphate => 1,2-Diacyl-sn-glycerol (dihexadecanoyl, n-C16:0) + Phosphate | periplasm | 3.1.3.4 | WP_017805845.1 | -
CLPNS161pp: Cardiolipin synthase (periplasmic, n-C16:1) | 2 Phosphatidylglycerol (dihexadec-9-enoyl, n-C16:1) <=> Cardiolipin (tetrahexadec-9-enoyl, n-C16:1) + Glycerol | periplasm | - | WP_017806595.1 | -
CLPNH161pp: Cardiolipin hydrolase (periplasm, n-C16:1) | Cardiolipin (tetrahexadec-9-enoyl, n-C16:1) + H2O => H+ + 1,2-dihexadec-9-enoyl-sn-glycerol 3-phosphate + Phosphatidylglycerol (dihexadec-9-enoyl, n-C16:1) | periplasm | - | - | -
PAPA161pp: Phosphatidate phosphatase (periplasmic, n-C16:1) | H2O + 1,2-dihexadec-9-enoyl-sn-glycerol 3-phosphate => 1,2-Diacyl-sn-glycerol (dihexadec-9-enoyl, n-C16:1) + Phosphate | periplasm | - | WP_017805845.1 | -
PLIPA1G161pp: Phospholipase A1 (phosphatidylglycerol, n-C16:1) (periplasm) | H2O + Phosphatidylglycerol (dihexadec-9-enoyl, n-C16:1) => 2-Acyl-sn-glycero-3-phosphoglycerol (n-C16:1) + H+ + Hexadecenoate (n-C16:1) | periplasm | - | - | -
CLPNS180pp: Cardiolipin synthase (periplasmic, n-C18:0) | 2 Phosphatidylglycerol (dioctadecanoyl, n-C18:0) <=> Cardiolipin (tetraoctadecanoyl, n-C18:0) + Glycerol | periplasm | - | WP_017806595.1 | -
CLPNH180pp: Cardiolipin hydrolase (periplasm, n-C18:0) | Cardiolipin (tetraoctadecanoyl, n-C18:0) + H2O => H+ + 1,2-dioctadecanoyl-sn-glycerol 3-phosphate + Phosphatidylglycerol (dioctadecanoyl, n-C18:0) | periplasm | - | - | -
PAPA180pp: Phosphatidate phosphatase (periplasmic, n-C18:0) | H2O + 1,2-dioctadecanoyl-sn-glycerol 3-phosphate => 1,2-Diacyl-sn-glycerol (dioctadecanoyl, n-C18:0) + Phosphate | periplasm | - | WP_017805845.1 | -
CLPNS181pp: Cardiolipin synthase (periplasmic, n-C18:1) | 2 Phosphatidylglycerol (dioctadec-11-enoyl, n-C18:1) <=> Cardiolipin (tetraoctadec-11-enoyl, n-C18:1) + Glycerol | periplasm | - | WP_017806595.1 | -
CLPNH181pp: Cardiolipin hydrolase (periplasm, n-C18:1) | Cardiolipin (tetraoctadec-11-enoyl, n-C18:1) + H2O => H+ + 1,2-dioctadec-11-enoyl-sn-glycerol 3-phosphate + Phosphatidylglycerol (dioctadec-11-enoyl, n-C18:1) | periplasm | - | - | -
PAPA181pp: Phosphatidate phosphatase (periplasmic, n-C18:1) | H2O + 1,2-dioctadec-11-enoyl-sn-glycerol 3-phosphate => 1,2-Diacyl-sn-glycerol (dioctadec-11-enoyl, n-C18:1) + Phosphate | periplasm | - | WP_017805845.1 | -
PLIPA1A181pp: Phospholipase A1 (phosphatidate, n-C18:1) (periplasm) | H2O + 1,2-dioctadec-11-enoyl-sn-glycerol 3-phosphate => 2-octadec-11-enoyl-sn-glycerol 3-phosphate + Octadecenoate (n-C18:1) | periplasm | - | - | -
PLIPA1G181pp: Phospholipase A1 (phosphatidylglycerol, n-C18:1) (periplasm) | H2O + Phosphatidylglycerol (dioctadec-11-enoyl, n-C18:1) => 2-Acyl-sn-glycero-3-phosphoglycerol (n-C18:1) + H+ + Octadecenoate (n-C18:1) | periplasm | - | - | -
PGPP140pp: Phosphatidylglycerol phosphate phosphatase (periplasm, n-C14:0) | H2O + Phosphatidylglycerophosphate (ditetradecanoyl, n-C14:0) => Phosphatidylglycerol (ditetradecanoyl, n-C14:0) + Phosphate | periplasm | - | WP_017805845.1 or HBL79_RS04795 | -
PGPP141pp: Phosphatidylglycerol phosphate phosphatase (periplasm, n-C14:1) | H2O + Phosphatidylglycerophosphate (ditetradec-7-enoyl, n-C14:1) => Phosphatidylglycerol (ditetradec-7-enoyl, n-C14:1) + Phosphate | periplasm | - | WP_017805845.1 or HBL79_RS04795 | -
PGPP160pp: Phosphatidylglycerol phosphate phosphatase (periplasm, n-C16:0) | H2O + Phosphatidylglycerophosphate (dihexadecanoyl, n-C16:0) => Phosphatidylglycerol (dihexadecanoyl, n-C16:0) + Phosphate | periplasm | 3.1.3.27 | WP_017805845.1 or HBL79_RS04795 | -
PGPP161pp: Phosphatidylglycerol phosphate phosphatase (periplasm, n-C16:1) | H2O + Phosphatidylglycerophosphate (dihexadec-9-enoyl, n-C16:1) => Phosphatidylglycerol (dihexadec-9-enoyl, n-C16:1) + Phosphate | periplasm | 3.1.3.27 | WP_017805845.1 or HBL79_RS04795 | -
PGPP180pp: Phosphatidylglycerol phosphate phosphatase (periplasm, n-C18:0) | H2O + Phosphatidylglycerophosphate (dioctadecanoyl, n-C18:0) => Phosphatidylglycerol (dioctadecanoyl, n-C18:0) + Phosphate | periplasm | 3.1.3.27 | WP_017805845.1 or HBL79_RS04795 | -
PGPP181pp: Phosphatidylglycerol phosphate phosphatase (periplasm, n-C18:1) | H2O + Phosphatidylglycerophosphate (dioctadec-11-enoyl, n-C18:1) => Phosphatidylglycerol (dioctadec-11-enoyl, n-C18:1) + Phosphate | periplasm | 3.1.3.27 | WP_017805845.1 or HBL79_RS04795 | -
PLIPA1E120pp: Phospholipase A1 (phosphatidylethanolamine, n-C12:0) (periplasm) | H2O + Phosphatidylethanolamine (didodecanoyl, n-C12:0) => 2-Acyl-sn-glycero-3-phosphoethanolamine (n-C12:0) + Dodecanoate (n-C12:0) + H+ | periplasm | - | - | -
PLIPA1E140pp: Phospholipase A1 (phosphatidylethanolamine, n-C14:0) (periplasm) | H2O + Phosphatidylethanolamine (ditetradecanoyl, n-C14:0) => 2-Acyl-sn-glycero-3-phosphoethanolamine (n-C14:0) + H+ + Tetradecanoate (n-C14:0) | periplasm | - | - | -
PLIPA1E141pp: Phospholipase A1 (phosphatidylethanolamine, n-C14:1) (periplasm) | H2O + Phosphatidylethanolamine (ditetradec-7-enoyl, n-C14:1) => 2-Acyl-sn-glycero-3-phosphoethanolamine (n-C14:1) + H+ + Tetradecenoate (n-C14:1) | periplasm | - | - | -
PLIPA2E160pp: Phospholipase A2 (phosphatidylethanolamine, n-C16:0) (periplasm) | H2O + Phosphatidylethanolamine (dihexadecanoyl, n-C16:0) => 1-Acyl-sn-glycero-3-phosphoethanolamine (n-C16:0) + H+ + Hexadecanoate (n-C16:0) | periplasm | - | - | -
LPLIPAL1E160pp: Lysophospholipase L1 (2-acylglycerophosphoethanolamine, n-C16:0) (periplasm) | 1-Acyl-sn-glycero-3-phosphoethanolamine (n-C16:0) + H2O => Sn-Glycero-3-phosphoethanolamine + H+ + Hexadecanoate (n-C16:0) | periplasm | - | - | -
PLIPA2E180pp: Phospholipase A2 (phosphatidylethanolamine, n-C18:0) (periplasm) | H2O + Phosphatidylethanolamine (dioctadecanoyl, n-C18:0) => 1-Acyl-sn-glycero-3-phosphoethanolamine (n-C18:0) + H+ + Octadecanoate (n-C18:0) | periplasm | - | - | -
LPLIPAL1E180pp: Lysophospholipase L1 (2-acylglycerophosphoethanolamine, n-C18:0) (periplasm) | 1-Acyl-sn-glycero-3-phosphoethanolamine (n-C18:0) + H2O => Sn-Glycero-3-phosphoethanolamine + H+ + Octadecanoate (n-C18:0) | periplasm | - | - | -

Genes: acpP, WP_017805599.1, WP_017807167.1, WP_017805277.1, WP_017806595.1, WP_026138439.1, WP_017805297.1, WP_017807057.1, plsB, WP_035659943.1, WP_017806029.1, WP_017806660.1, WP_017805845.1, HBL79_RS04795, WP_017807251.1, WP_017805608.1, WP_017806337.1